Pathway: Alanine, aspartate and glutamate metabolism - Boudabousia tangfeifanii
KEGG pathway avu00250
Organism: Boudabousia tangfeifanii (Prokaryotes > Bacteria > Actinomycetota > Boudabousia)
The steps and any description are KEGG's general ones. This genome's genes are matched to them by orthology.
Class: Metabolism > Amino acid metabolism

Reactions:
L-Glutamate <=> Ammonia + 2-Oxoglutarate. L-Glutamate + NADP+ + H2O <=> 2-Oxoglutarate + Ammonia + NADPH + H+ (R00248, EC 1.4.1.4). Catalysed by glutamate dehydrogenase (NADP+): BK816_01275.
L-Glutamate => L-Glutamine. ATP + L-Glutamate + Ammonia <=> ADP + Orthophosphate + L-Glutamine (R00253, EC 6.3.1.2). Catalysed by glutamine synthetase: BK816_04180, BK816_05380.
L-Glutamine => Ammonia + L-Glutamate. L-Glutamine + H2O <=> L-Glutamate + Ammonia (R00256, EC 3.5.1.2, 6.3.5.5). Catalysed by carbamoyl-phosphate synthase large subunit: BK816_04355; carbamoyl-phosphate synthase small subunit: BK816_04350; phosphoribosylformylglycinamidine synthase subunit PurQ / glutaminase: BK816_01365.
L-Glutamine => Carbamoyl phosphate. 2 ATP + L-Glutamine + HCO3- + H2O <=> 2 ADP + Orthophosphate + L-Glutamate + Carbamoyl phosphate (R00575, EC 6.3.5.5). Catalysed by carbamoyl-phosphate synthase large subunit: BK816_04355; carbamoyl-phosphate synthase small subunit: BK816_04350.
L-Glutamine => 5-Phosphoribosylamine. 5-Phosphoribosylamine + Diphosphate + L-Glutamate <=> L-Glutamine + 5-Phospho-alpha-D-ribose 1-diphosphate + H2O (R01072, EC 2.4.2.14). Catalysed by amidophosphoribosyltransferase: BK816_00750.
(S)-1-Pyrroline-5-carboxylate <=> L-Glutamate. (S)-1-Pyrroline-5-carboxylate + NAD+ + 2 H2O <=> L-Glutamate + NADH + H+ (R00707, EC 1.2.1.88). Catalysed by RHH-type transcriptional regulator, proline utilization regulon repressor / proline dehydrogenase / delta 1-pyrroline-5-carboxylate dehydrogenase: BK816_07925.
(S)-1-Pyrroline-5-carboxylate <=> L-Glutamate. (S)-1-Pyrroline-5-carboxylate + NADP+ + 2 H2O <=> L-Glutamate + NADPH + H+ (R00708, EC 1.2.1.88). Catalysed by RHH-type transcriptional regulator, proline utilization regulon repressor / proline dehydrogenase / delta 1-pyrroline-5-carboxylate dehydrogenase: BK816_07925.
Pyruvate => L-Alanine. L-Alanine + NAD+ + H2O <=> Pyruvate + Ammonia + NADH + H+ (R00396, EC 1.4.1.1). Catalysed by alanine dehydrogenase: BK816_04895.
L-Aspartate <=> Oxaloacetate. L-Aspartate + 2-Oxoglutarate <=> Oxaloacetate + L-Glutamate (R00355, EC 2.6.1.1). Catalysed by aspartate aminotransferase: BK816_01940.
L-Aspartate <=> L-Asparagine. ATP + L-Aspartate + L-Glutamine + H2O <=> AMP + Diphosphate + L-Asparagine + L-Glutamate (R00578, EC 6.3.5.4). Catalysed by asparagine synthase (glutamine-hydrolysing): BK816_03320.
L-Aspartate => N6-(1,2-Dicarboxyethyl)-AMP. GTP + IMP + L-Aspartate <=> GDP + Orthophosphate + N6-(1,2-Dicarboxyethyl)-AMP (R01135, EC 6.3.4.4). Catalysed by adenylosuccinate synthase: BK816_07910.
N6-(1,2-Dicarboxyethyl)-AMP => Fumarate. N6-(1,2-Dicarboxyethyl)-AMP <=> Fumarate + AMP (R01083, EC 4.3.2.2). Catalysed by adenylosuccinate lyase: BK816_08775.
L-Aspartate => N-Carbamoyl-L-aspartate. Carbamoyl phosphate + L-Aspartate <=> Orthophosphate + N-Carbamoyl-L-aspartate (R01397, EC 2.1.3.2). Catalysed by aspartate carbamoyltransferase catalytic subunit: BK816_04340.
